Protein homeostasis > proteolysis > serine-type peptidase activities > chloroplast Clp-type protease complex > adaptor component ClpF
Daucus carota, MapMan bin assignment (PLAZA 5.0)

Identifier: 19.4.2.9.7
Parent bin: Protein homeostasis > proteolysis > serine-type peptidase activities > chloroplast Clp-type protease complex

Genes assigned to this bin (1):
- DCAR_027449
